# Cytoskeleton organisation > endoplasmic reticulum (ER) - cell/organelle membrane contact > contact site protein *(VAP27)

Organism: Solanum tuberosum
Source: MapMan bin assignment (Mercator4 v7, UniTato)

Genes assigned to this bin (12):
- Soltu.DM.01G022630
- Soltu.DM.01G031560
- Soltu.DM.01G031630
- Soltu.DM.01G037650
- Soltu.DM.06G012500
- Soltu.DM.08G000560
- Soltu.DM.08G001030
- Soltu.DM.08G023940
- Soltu.DM.08G024970
- Soltu.DM.10G007600
- Sotub03g021280
- Sotub04g008100

Identifier: 20.7.4
Parent bin: Cytoskeleton organisation > endoplasmic reticulum (ER) - cell/organelle membrane contact
